Glycolysis in Halonotius pteroides

Class: Carbohydrate degradation. Proteins placed by automatic annotation (unreviewed entries).

Sub-pathway: D-glyceraldehyde 3-phosphate and glycerone phosphate from D-glucose
Step 2 of 4: glucose-6-phosphate isomerase (EC 5.3.1.9). Genes: pgi (DP106_13225, A0A3A6Q2J6)
  alpha-D-glucose 6-phosphate = beta-D-fructose 6-phosphate [RHEA:11816]

Sub-pathway: D-glyceraldehyde 3-phosphate from glycerone phosphate
Step 1 of 1: triose-phosphate isomerase (EC 5.3.1.1). Genes: tpiA (DP106_04520, A0A3A6QCR0)
  D-glyceraldehyde 3-phosphate = dihydroxyacetone phosphate [RHEA:18585]

Sub-pathway: pyruvate from D-glyceraldehyde 3-phosphate
Step 1 of 5: glyceraldehyde-3-phosphate dehydrogenase (phosphorylating) (EC 1.2.1.12); glyceraldehyde-3-phosphate dehydrogenase (NAD(P)(+)) (phosphorylating) (EC 1.2.1.59). Genes: gap (DP106_14425, A0A3A6PX37), gap (DP106_14175, A0A3A6Q1X8)
  D-glyceraldehyde 3-phosphate + phosphate + NAD(+) = (2R)-3-phospho-glyceroyl phosphate + NADH + H(+) [RHEA:10300]
  D-glyceraldehyde 3-phosphate + phosphate + NADP(+) = (2R)-3-phospho-glyceroyl phosphate + NADPH + H(+) [RHEA:10296]
Step 2 of 5: phosphoglycerate kinase (EC 2.7.2.3). Genes: pgk (DP106_08435, A0A3A6PZR1)
  (2R)-3-phosphoglycerate + ATP = (2R)-3-phospho-glyceroyl phosphate + ADP [RHEA:14801]
Step 3 of 5: phosphoglycerate mutase (2,3-diphosphoglycerate-dependent) (EC 5.4.2.11); phosphoglycerate mutase (2,3-diphosphoglycerate-independent) (EC 5.4.2.12). Genes: gpmI (DP106_05525, A0A3A6QC91)
  (2R)-2-phosphoglycerate = (2R)-3-phosphoglycerate [RHEA:15901]
Step 4 of 5: phosphopyruvate hydratase (EC 4.2.1.11). Genes: eno (DP106_08020, A0A3A6Q785)
  (2R)-2-phosphoglycerate = phosphoenolpyruvate + H2O [RHEA:10164]
Step 5 of 5: pyruvate kinase (EC 2.7.1.40). Genes: pyk (DP106_08970, A0A3A6Q1K4)
  pyruvate + ATP = phosphoenolpyruvate + ADP + H(+) [RHEA:18157]
